Pathway: Glycolysis / Gluconeogenesis - Syntrophotalea acetylenivorans
KEGG pathway pef00010
Organism: Syntrophotalea acetylenivorans (Prokaryotes > Bacteria > Thermodesulfobacteriota > Syntrophotalea)
Derived from the reference map by orthology, which does not show that the pathway is active here.
Class: Metabolism > Carbohydrate metabolism

Glycolysis (Embden-Meyerhof pathway), glucose => pyruvate (module M00001, complete in this genome)
Step 1: alpha-D-Glucose => alpha-D-Glucose 6-phosphate. ATP + alpha-D-Glucose <=> ADP + alpha-D-Glucose 6-phosphate (R01786, EC 2.7.1.2). Catalysed by glucokinase: A7E78_03375.
Step 2: alpha-D-Glucose 6-phosphate <=> D-Fructose 6-phosphate (R13199, EC 5.3.1.9). Catalysed by glucose-6-phosphate isomerase: A7E78_12680.
Step 3: D-Fructose 6-phosphate => D-Fructose 1,6-bisphosphate. ATP + D-Fructose 6-phosphate <=> ADP + D-Fructose 1,6-bisphosphate (R00756, EC 2.7.1.11). Catalysed by ATP-dependent phosphofructokinase / diphosphate-dependent phosphofructokinase: A7E78_03365, A7E78_03370.
Step 4: D-Fructose 1,6-bisphosphate <=> Glycerone phosphate + D-Glyceraldehyde 3-phosphate (R01068, EC 4.1.2.13). Catalysed by fructose-bisphosphate aldolase, class II: A7E78_07850.
Step 5: Glycerone phosphate <=> D-Glyceraldehyde 3-phosphate. D-Glyceraldehyde 3-phosphate <=> Glycerone phosphate (R01015, EC 5.3.1.1). Catalysed by triosephosphate isomerase (TIM): A7E78_02570.
Step 6: D-Glyceraldehyde 3-phosphate <=> 3-Phospho-D-glyceroyl phosphate. D-Glyceraldehyde 3-phosphate + Orthophosphate + NAD+ <=> 3-Phospho-D-glyceroyl phosphate + NADH + H+ (R01061, EC 1.2.1.12). Catalysed by glyceraldehyde 3-phosphate dehydrogenase (phosphorylating): A7E78_07855, A7E78_11340, A7E78_02580.
Step 7: 3-Phospho-D-glyceroyl phosphate <=> 3-Phospho-D-glycerate. ATP + 3-Phospho-D-glycerate <=> ADP + 3-Phospho-D-glyceroyl phosphate (R01512, EC 2.7.2.3). Catalysed by phosphoglycerate kinase: pgk (A7E78_02575).
Step 8: 3-Phospho-D-glycerate <=> 2-Phospho-D-glycerate. 2-Phospho-D-glycerate <=> 3-Phospho-D-glycerate (R01518, EC 5.4.2.12). Catalysed by 2,3-bisphosphoglycerate-independent phosphoglycerate mutase: A7E78_08020; 2,3-bisphosphoglycerate-independent phosphoglycerate mutase: A7E78_03335.
Step 9: 2-Phospho-D-glycerate <=> Phosphoenolpyruvate. 2-Phospho-D-glycerate <=> Phosphoenolpyruvate + H2O (R00658, EC 4.2.1.11). Catalysed by enolase 1/2/3: A7E78_05045.
Step 10: Phosphoenolpyruvate => Pyruvate. ATP + Pyruvate <=> ADP + Phosphoenolpyruvate (R00200, EC 2.7.1.40). Catalysed by pyruvate kinase: A7E78_09070.

Gluconeogenesis, oxaloacetate => fructose-6P (module M00003, complete in this genome)
Step 1: Oxaloacetate => Phosphoenolpyruvate. GTP + Oxaloacetate <=> GDP + Phosphoenolpyruvate + CO2 (R00431, EC 4.1.1.32). Catalysed by phosphoenolpyruvate carboxykinase (GTP): A7E78_02300. Alternatively: ITP + Oxaloacetate <=> IDP + Phosphoenolpyruvate + CO2 (R00726, EC 4.1.1.32). Catalysed by phosphoenolpyruvate carboxykinase (GTP): A7E78_02300.
Step 2: Phosphoenolpyruvate <=> 2-Phospho-D-glycerate. Reaction R00658 (A7E78_05045), as in step 9 of module M00001.
Step 3: 2-Phospho-D-glycerate <=> 3-Phospho-D-glycerate. Reaction R01518 (A7E78_08020, A7E78_03335), as in step 8 of module M00001.
Step 4: 3-Phospho-D-glycerate <=> 3-Phospho-D-glyceroyl phosphate. Reaction R01512 (pgk), as in step 7 of module M00001.
Step 5: 3-Phospho-D-glyceroyl phosphate <=> D-Glyceraldehyde 3-phosphate. Reaction R01061 (A7E78_07855, A7E78_11340, A7E78_02580), as in step 6 of module M00001.
Step 6: D-Glyceraldehyde 3-phosphate <=> Glycerone phosphate. Reaction R01015 (A7E78_02570), as in step 5 of module M00001.
Step 7: Glycerone phosphate + D-Glyceraldehyde 3-phosphate <=> D-Fructose 1,6-bisphosphate. Reaction R01068 (A7E78_07850), as in step 4 of module M00001.
Step 8: D-Fructose 1,6-bisphosphate => D-Fructose 6-phosphate. D-Fructose 1,6-bisphosphate + H2O <=> D-Fructose 6-phosphate + Orthophosphate (R00762, EC 3.1.3.11). Catalysed by fructose-1,6-bisphosphatase I: A7E78_05935.

Further reactions
Pyruvate <=> Acetyl-CoA. 2 Reduced ferredoxin + Acetyl-CoA + CO2 + 2 H+ <=> 2 Oxidized ferredoxin + Pyruvate + CoA (R01196, EC 1.2.7.1, 1.2.7.11). Catalysed by 2-oxoglutarate/2-oxoacid ferredoxin oxidoreductase subunit alpha: A7E78_05920, A7E78_03160; 2-oxoglutarate/2-oxoacid ferredoxin oxidoreductase subunit beta: A7E78_05925, A7E78_03155; pyruvate-ferredoxin/flavodoxin oxidoreductase: A7E78_08550.
Enzyme N6-(dihydrolipoyl)lysine <=> Enzyme N6-(lipoyl)lysine. Enzyme N6-(dihydrolipoyl)lysine + NAD+ <=> Enzyme N6-(lipoyl)lysine + NADH + H+ (R07618, EC 1.8.1.4). Catalysed by dihydrolipoyl dehydrogenase: A7E78_06010.
beta-D-Glucose => beta-D-Glucose 6-phosphate. ATP + beta-D-Glucose <=> ADP + beta-D-Glucose 6-phosphate (R01600, EC 2.7.1.2). Catalysed by glucokinase: A7E78_03375.
alpha-D-Glucose 6-phosphate <=> beta-D-Glucose 6-phosphate (R02739, EC 5.3.1.9). Catalysed by glucose-6-phosphate isomerase: A7E78_12680.
alpha-D-Glucose 6-phosphate <=> beta-D-Fructose 6-phosphate (R02740, EC 5.3.1.9). Catalysed by glucose-6-phosphate isomerase: A7E78_12680.
D-Fructose 6-phosphate <=> D-Fructose 1,6-bisphosphate. Diphosphate + D-Fructose 6-phosphate <=> Orthophosphate + D-Fructose 1,6-bisphosphate (R00764, EC 2.7.1.90). Catalysed by ATP-dependent phosphofructokinase / diphosphate-dependent phosphofructokinase: A7E78_03365, A7E78_03370.
Pyruvate <=> Phosphoenolpyruvate. ATP + Pyruvate + Orthophosphate <=> AMP + Phosphoenolpyruvate + Diphosphate (R00206, EC 2.7.9.1). Catalysed by pyruvate, orthophosphate dikinase: A7E78_08675.
Acetate => Acetyl-CoA. ATP + Acetate + CoA <=> AMP + Diphosphate + Acetyl-CoA (R00235, EC 6.2.1.1). Catalysed by acetyl-CoA synthetase: A7E78_06400.
Acetaldehyde <=> Acetate. Acetaldehyde + NAD+ + H2O <=> Acetate + NADH + H+ (R00710, EC 1.2.1.3). Catalysed by aldehyde dehydrogenase (NAD+): A7E78_02320.
Ethanol <=> Acetaldehyde. Ethanol + NAD+ <=> Acetaldehyde + NADH + H+ (R00754, EC 1.1.1.1). Catalysed by acetaldehyde dehydrogenase / alcohol dehydrogenase: A7E78_00085, A7E78_06310, A7E78_10920, A7E78_09575; alcohol dehydrogenase: A7E78_10830, A7E78_10835.
D-Glucose 1-phosphate <=> alpha-D-Glucose 6-phosphate (R00959, EC 5.4.2.2). Catalysed by phosphoglucomutase: A7E78_11720.

Modules complete in this genome
Glycolysis, core module involving three-carbon compounds (M00002)
Gluconeogenesis, oxaloacetate => fructose-6P (M00003)
Glycolysis (Embden-Meyerhof pathway), glucose => pyruvate (M00001)
Pyruvate oxidation, pyruvate => acetyl-CoA (M00307)
